MapMan bin: Solute transport > carrier-mediated transport > MPC pyruvate carrier complex
Species: Brassica rapa
Database: MapMan bin assignment (PLAZA 5.0)
Identifier: 24.2.22
Parent bin: Solute transport > carrier-mediated transport
Child terms with annotated genes: Solute transport > carrier-mediated transport > MPC pyruvate carrier complex > component MPC1 (2); Solute transport > carrier-mediated transport > MPC pyruvate carrier complex > component MPC2 (4)

Solute transport > carrier-mediated transport > MPC pyruvate carrier complex > component MPC1 (2):
BraA02t05554Z, BraA03t10296Z

Solute transport > carrier-mediated transport > MPC pyruvate carrier complex > component MPC2 (4):
- BraA01t01309Z
- BraA01t01312Z
- BraA03t14411Z
- BraA09t38236Z
